L-serine biosynthesis in Aphanothece sacrum FPU1

Class: Amino-acid biosynthesis. Proteins placed by automatic annotation (unreviewed entries).

Sub-pathway: L-serine from 3-phospho-D-glycerate
Step 1 of 3: phosphoglycerate dehydrogenase (EC 1.1.1.95); 2-oxoglutarate reductase (EC 1.1.1.399). Genes: AsFPU1_2580 (A0A401IIQ3)
  (2R)-3-phosphoglycerate + NAD(+) = 3-phosphooxypyruvate + NADH + H(+) [RHEA:12641]
  (R)-2-hydroxyglutarate + NAD(+) = 2-oxoglutarate + NADH + H(+) [RHEA:49612]
